EMBL GEMs Kitasatospora mediocidica KCTC 9733: Purine and Pyrimidine Biosynthesis
Organism: Kitasatospora mediocidica KCTC 9733
20 reactions and 28 genes.
The model file names no subsystems; reactions are grouped by the subsystem or pathway that their identifiers have in BiGG, VMH, KEGG or MetaCyc, so a group may be only a fragment of its pathway.

1. Adenylosuccinate synthase (ADSS), EC 6.3.4.4
   L-Aspartate + GTP + IMP => N6-(1,2-Dicarboxyethyl)-AMP + GDP + 2 H+ + Phosphate  (cytosol)
   Genes: WP_035799029.1

2. Adenylsuccinate lyase (ADSL1r), EC 4.3.2.2
   N6-(1,2-Dicarboxyethyl)-AMP <=> AMP + Fumarate  (cytosol)
   Genes: WP_035792409.1

3. Adenylosuccinate lyase (ADSL2r), EC 4.3.2.2
   (S)-2-[5-Amino-1-(5-phospho-D-ribosyl)imidazole-4-carboxamido]succinate <=> 5-Amino-1-(5-Phospho-D-ribosyl)imidazole-4-carboxamide + Fumarate  (cytosol)
   Genes: WP_035792409.1

4. Phosphoribosylaminoimidazolecarboxamide formyltransferase (AICART), EC 2.1.2.3
   10-Formyltetrahydrofolate + 5-Amino-1-(5-Phospho-D-ribosyl)imidazole-4-carboxamide <=> 5-Formamido-1-(5-phospho-D-ribosyl)imidazole-4-carboxamide + 5,6,7,8-Tetrahydrofolate  (cytosol)
   Genes: WP_035800955.1

5. IMP cyclohydrolase (IMPC), EC 3.5.4.10
   H2O + IMP <=> 5-Formamido-1-(5-phospho-D-ribosyl)imidazole-4-carboxamide  (cytosol)
   Genes: WP_035800955.1

6. Phosphoribosylglycinamide formyltransferase (GARFT), EC 2.1.2.2
   10-Formyltetrahydrofolate + N1-(5-Phospho-D-ribosyl)glycinamide <=> N2-Formyl-N1-(5-phospho-D-ribosyl)glycinamide + H+ + 5,6,7,8-Tetrahydrofolate  (cytosol)
   Genes: WP_035800953.1

7. Phosphoribosylformylglycinamidine synthase (PRFGS), EC 6.3.5.3
   ATP + N2-Formyl-N1-(5-phospho-D-ribosyl)glycinamide + L-Glutamine + H2O => ADP + 2-(Formamido)-N1-(5-phospho-D-ribosyl)acetamidine + L-Glutamate + H+ + Phosphate  (cytosol)
   Genes: WP_035799480.1 and WP_035799483.1

8. Phosphoribosylaminoimidazole synthase (PRAIS), EC 6.3.3.1
   ATP + 2-(Formamido)-N1-(5-phospho-D-ribosyl)acetamidine => ADP + 5-amino-1-(5-phospho-D-ribosyl)imidazole + 2 H+ + Phosphate  (cytosol)
   Genes: WP_035799026.1

9. Aspartate carbamoyltransferase (ASPCT), EC 2.1.3.2
   L-Aspartate + Carbamoyl phosphate => N-Carbamoyl-L-aspartate + H+ + Phosphate  (cytosol)
   Genes: WP_035795774.1

10. Dihydroorotase (DHORTS), EC 3.5.2.3
   (S)-Dihydroorotate + H2O <=> N-Carbamoyl-L-aspartate + H+  (cytosol)
   Genes: WP_035795423.1 or WP_035795772.1

11. CTP synthase (glutamine) (CTPS2), EC 6.3.4.2
   ATP + L-Glutamine + H2O + UTP => ADP + CTP + L-Glutamate + 2 H+ + Phosphate  (cytosol)
   Genes: WP_035794451.1

12. Dihydoorotic acid dehydrogenase (quinone8) (DHORD2)
   (S)-Dihydroorotate + Ubiquinone-8 => Orotate + Ubiquinol-8  (cytosol)
   Genes: WP_035795764.1

13. Orotate phosphoribosyltransferase (ORPT), EC 2.4.2.10
   Orotidine 5'-phosphate + Diphosphate <=> Orotate + 5-Phospho-alpha-D-ribose 1-diphosphate  (cytosol)
   Genes: WP_035799504.1

14. Glutamine phosphoribosyldiphosphate amidotransferase (GLUPRT), EC 2.4.2.14
   L-Glutamine + H2O + 5-Phospho-alpha-D-ribose 1-diphosphate => L-Glutamate + Diphosphate + 5-Phospho-beta-D-ribosylamine  (cytosol)
   Genes: WP_035799028.1 or WP_035805448.1

15. Phosphoribosylglycinamide synthase (PRAGSr), EC 6.3.4.13
   ATP + Glycine + 5-Phospho-beta-D-ribosylamine <=> ADP + N1-(5-Phospho-D-ribosyl)glycinamide + H+ + Phosphate  (cytosol)
   Genes: WP_035799464.1

16. Dihydroorotic acid (menaquinone-8) (DHORD5)
   (S)-Dihydroorotate + Menaquinone 8 => Menaquinol 8 + Orotate  (cytosol)
   Genes: WP_035795764.1 or (WP_035795758.1 and WP_035795761.1)

17. IMP dehydrogenase (IMPD), EC 1.1.1.205
   H2O + IMP + NAD+ => H+ + NADH + Xanthosine 5'-phosphate  (cytosol)
   Genes: WP_035792168.1 or WP_035796046.1 or WP_035800911.1 or WP_035803582.1 or (WP_035795505.1 and WP_035800909.1 and WP_035800911.1)

18. GMP synthase (GMPS2), EC 6.3.5.2
   ATP + L-Glutamine + H2O + Xanthosine 5'-phosphate => AMP + L-Glutamate + GMP + 2 H+ + Diphosphate  (cytosol)
   Genes: WP_035800919.1

19. Orotidine-5'-phosphate decarboxylase (OMPDC), EC 4.1.1.23
   H+ + Orotidine 5'-phosphate => CO2 + UMP  (cytosol)
   Genes: WP_035795755.1 or WP_035802906.1

20. Phosphoribosylaminoimidazolesuccinocarboxamide synthase (PRASCSi), EC 6.3.2.6
   5-amino-1-(5-phospho-D-ribosyl)imidazole-4-carboxylate + L-Aspartate + ATP => (S)-2-[5-Amino-1-(5-phospho-D-ribosyl)imidazole-4-carboxamido]succinate + ADP + H+ + Phosphate  (cytosol)
   Genes: WP_035799469.1